MapMan bin: Chromatin organisation > post-translational histone modification > histone phosphorylation > protein kinase (MLK)
Species: Citrus clementina
Database: MapMan bin assignment (PLAZA 5.0)
Identifier: 12.3.5.2
Parent bin: Chromatin organisation > post-translational histone modification > histone phosphorylation

Genes assigned to this bin (5):
- LOC18036024 (casein kinase 1-like protein HD16)
- LOC18049658 (casein kinase 1-like protein HD16)
- LOC18052153 (casein kinase 1-like protein HD16)
- LOC18055051 (casein kinase 1-like protein HD16)
- LOC18055882 (casein kinase 1-like protein HD16)
